Organism: Homo sapiens

Components:
- PBX1 (Pre-B-cell leukemia transcription factor 1, UniProt P40424)
- PBX2 (Pre-B-cell leukemia transcription factor 2, UniProt P40425)
- PBX3 (Pre-B-cell leukemia transcription factor 3, UniProt P40426)
- PKNOX1 (Homeobox protein PKNOX1, UniProt P55347)

hu.MAP: huMAP3_00470.1
Evidence: machine learning method evidence used in automatic assertion (ECO:0008004)

Complex: Predicted complex PBX1-PBX2-PBX3-PKNOX1
Complex Portal accession: CPX-13101